Organism: Coffea canephora
Source: MapMan bin assignment (PLAZA 5.0)

Genes assigned to this bin (2):
- Cc02_g09800
- Cc11_g05200

MapMan bin: Protein homeostasis > proteolysis > metallopeptidase activities > aminopeptidase activities > M18-class aspartyl aminopeptidase (DAP)
Identifier: 19.4.5.6.4
Parent bin: Protein homeostasis > proteolysis > metallopeptidase activities > aminopeptidase activities
